Lactobacillus namurensis DSM 19117 (Tjmoutinho/Lactobacillus): Reactions with no subsystem (part 1 of 2)
Organism: Levilactobacillus namurensis DSM 19117
262 reactions and 198 genes.

reaction | equation | compartment | EC | gene rule | PMID
N-Acyl-L-aspartate amidohydrolase | H2O + N-Acyl-L-aspartate <=> L-Aspartate + Carboxylic acid | cytosol | 3.5.1.15 | 1423773_._3_._peg_._651 | -
aminopeptidase | H2O + gly-asp-L <=> Glycine + L-Aspartate | cytosol | 3.4.13.18 | (1423773_._3_._peg_._1576 or 1423773_._3_._peg_._981) or 1423773_._3_._peg_._562 | -
Gly-Phe aminopeptidase | H2O + Gly-Phe <=> Glycine + L-Phenylalanine | cytosol | 3.4.11.2 | (1423773_._3_._peg_._1576 or 1423773_._3_._peg_._981) or 1423773_._3_._peg_._562 | -
aminopeptidase | H2O + L-alanylglycine <=> Glycine + L-Alanine | cytosol | 3.4.13.18 | (1423773_._3_._peg_._1576 or 1423773_._3_._peg_._981) or 1423773_._3_._peg_._562 | -
Gly-Try aminopeptidase | H2O + Gly-Tyr <=> Glycine + L-Tyrosine | cytosol | 3.4.11.2 | (1423773_._3_._peg_._1576 or 1423773_._3_._peg_._981) or 1423773_._3_._peg_._562 | -
aminopeptidase | H2O + Gly-Gln <=> Glycine + L-Glutamine | cytosol | 3.4.13.18 | (1423773_._3_._peg_._1576 or 1423773_._3_._peg_._981) or 1423773_._3_._peg_._562 | -
Gly-Cys aminopeptidase | H2O + Gly-Cys <=> Glycine + L-Cysteine | cytosol | 3.4.11.2 | (1423773_._3_._peg_._1576 or 1423773_._3_._peg_._981) or 1423773_._3_._peg_._562 | -
methionyl aminopeptidase | H2O + gly-glu-L <=> L-Glutamate + Glycine | cytosol | - | (1423773_._3_._peg_._1576 or 1423773_._3_._peg_._981) or 1423773_._3_._peg_._562 | -
10-Formyltetrahydrofolate:L-glutamate ligase (ADP-forming) | ATP + L-Glutamate + 10-Formyltetrahydrofolate => ADP + Phosphate + H+ + 10-Formyl-THF-L-glutamate | cytosol | 6.3.2.12, 6.3.2.17 | (1423773_._3_._peg_._1255 or 1423773_._3_._peg_._1429) and (1423773_._3_._peg_._1255 or 1423773_._3_._peg_._1429) | -
methionyl aminopeptidase | H2O + ala-L-glu-L <=> L-Glutamate + L-Alanine | cytosol | - | (1423773_._3_._peg_._1576 or 1423773_._3_._peg_._981) or 1423773_._3_._peg_._562 | -
4-Hydroxy-L-glutamate:2-oxoglutarate aminotransferase | 2-Oxoglutarate + 4-Hydroxy-L-glutamate <=> L-Glutamate + 4-Hydroxy-2-oxoglutarate | cytosol | 2.6.1.23 | 1423773_._3_._peg_._471 | -
ATP:L-glutamate 1-phosphotransferase | ATP + L-Glutamate + H+ <=> ADP + L-Glutamyl 1-phosphate | cytosol | 2.7.2.13 | 1423773_._3_._peg_._1638 | -
GramPositiveBiomass auto biomass | 41.2914 ATP + 0.00793966 NAD + 0.00793966 NADP + 0.00793966 CoA + 0.00793966 FAD + 0.00793966 Pyridoxal phosphate + 0.00793966 S-Adenosyl-L-methionine + 0.261005 L-Glutamate + 0.00793966 Heme + 0.00793966 Mn2+ + 0.409331 Glycine + 0.00793966 Zn2+ + 0.267561 L-Alanine + 0.0424026 GTP + 0.323695 L-Lysine + 0.148326 L-Aspartate + 0.00793966 GSH + 0.00793966 Sulfate + 0.193398 L-Arginine + 0.0261242 CTP + 0.261005 L-Glutamine + 0.216753 L-Serine + 0.00793966 TPP + 0.00793966 Cu2+ + 0.113498 L-Methionine + 0.0282247 UTP + 0.00793966 Ca2+ + 0.0544956 L-Tryptophan + 0.176189 L-Phenylalanine + 41.257 H+ + 0.11104 L-Tyrosine + 0.056954 L-Cysteine + 0.00793966 Tetrahydrofolate + 0.00793966 Cl- + 0.34746 L-Leucine + 0.0129016 dATP + 0.00793966 Putrescine + 0.0819482 L-Histidine + 0.161028 L-Proline + 0.148326 L-Asparagine + 0.00793966 Co2+ + 0.307716 L-Valine + 0.186842 L-Threonine + 0.00793966 Calomide + 0.00793966 10-Formyltetrahydrofolate + 0.00793966 K+ + 0.00793966 Riboflavin + 0.0139712 dGTP + 0.00793966 Mg + 0.00793966 Spermidine + 0.270429 L-Isoleucine + 0.00793966 5-Methyltetrahydrofolate + 0.0139712 dCTP + 0.0129016 TTP + 0.00793966 Siroheme + 0.00180606 Bactoprenyl diphosphate + 0.00793966 Fe2+ + 0.00793966 fe3 + 0.00180606 tcam + 0.00793966 ACP + 0.00793966 2-Demethylmenaquinone 8 + 0.00793966 Menaquinone 8 + 0.00858713 phosphatidylethanolamine dioctadecanoyl + 0.00858713 Phosphatidylglycerol dioctadecanoyl + 0.00793966 Ubiquinone-8 + 0.00180606 Peptidoglycan polymer (n subunits) + 0.00180606 glycerol teichoic acid (n=45), linked, unsubstituted + 0.00180606 glycerol teichoic acid (n=45), linked, D-ala substituted + 0.00180606 glycerol teichoic acid (n=45), linked, glucose substituted + 0.00858713 Diisoheptadecanoylphosphatidylethanolamine + 0.00858713 Dianteisoheptadecanoylphosphatidylethanolamine + 0.00858713 Diisoheptadecanoylphosphatidylglycerol + 0.00858713 Dianteisoheptadecanoylphosphatidylglycerol + 0.00180606 Stearoyllipoteichoic acid (n=24), linked, unsubstituted + 0.00180606 Isoheptadecanoyllipoteichoic acid (n=24), linked, unsubstituted + 0.00180606 Anteisoheptadecanoyllipoteichoic acid (n=24), linked, unsubstituted + 0.00180606 Stearoyllipoteichoic acid (n=24), linked, glucose substituted + 0.00180606 Isoheptadecanoyllipoteichoic acid (n=24), linked, glucose substituted + 0.00180606 Anteisoheptadecanoyllipoteichoic acid (n=24), linked, glucose substituted + 0.00180606 Stearoyllipoteichoic acid (n=24), linked, N-acetyl-D-glucosamine + 0.00180606 Isoheptadecanoyllipoteichoic acid (n=24), linked, N-acetyl-D-glucosamine + 0.00180606 Anteisoheptadecanoyllipoteichoic acid (n=24), linked, N-acetyl-D-glucosamine + 0.00180606 Stearoyllipoteichoic acid (n=24), linked, D-alanine substituted + 0.00180606 Isoheptadecanoyllipoteichoic acid (n=24), linked, D-alanine substituted + 0.00180606 Anteisoheptadecanoyllipoteichoic acid (n=24), linked, D-alanine substituted + 0.00858713 Stearoylcardiolipin (B. subtilis) + 0.00858713 Isoheptadecanoylcardiolipin (B. subtilis) + 0.00858713 Anteisoheptadecanoylcardiolipin (B. subtilis) + Protein biosynthesis + DNA replication + RNA transcription => 45.354 H2O + 41.257 ADP + 41.2491 Phosphate + 0.184892 PPi + 0.00793966 Dimethylbenzimidazole + 0.00793966 Cobinamide + Biomass + 0.00793966 apo-ACP + 0.00722423 Peptidoglycan polymer (n-1 subunits) | cytosol | - | - | -
Teichoic acid (glucose substituted) export | Prenol-45n teichoic acid-glucose substituted + Peptidoglycan polymer (n-1 subunits) <=> H+ + Undecaprenylphosphate + glycerol teichoic acid (n=45), linked, glucose substituted | cytosol | 3.6.3.40 | 1423773_._3_._peg_._1665 and 1423773_._3_._peg_._785 | -
Teichoic acid (unsubstituted) export | Prenol-45n teichoic acid + Peptidoglycan polymer (n-1 subunits) <=> H+ + Undecaprenylphosphate + glycerol teichoic acid (n=45), linked, unsubstituted | cytosol | 3.6.3.40 | 1423773_._3_._peg_._1665 and 1423773_._3_._peg_._785 | -
Teichoic acid (D-alanine substituted) export | Prenol-45n teichoic acid-alanine substituted + Peptidoglycan polymer (n-1 subunits) <=> H+ + Undecaprenylphosphate + glycerol teichoic acid (n=45), linked, D-ala substituted | cytosol | 3.6.3.40 | 1423773_._3_._peg_._1665 and 1423773_._3_._peg_._785 | -
Peptidoglycan subunit synthesis | Undecaprenyl-diphospho-N-acetylmuramoyl--N-acetylglucosamine-L-ala-D-glu-meso-2-6-diaminopimeloyl-D-ala-D-ala + Peptidoglycan polymer (n-1 subunits) <=> Bactoprenyl diphosphate + Peptidoglycan polymer (n subunits) | cytosol | - | 1423773_._3_._peg_._162 or 1423773_._3_._peg_._700 | -
methionyl aminopeptidase | H2O + ala-L-Thr-L <=> L-Alanine + L-Threonine | cytosol | - | (1423773_._3_._peg_._1576 or 1423773_._3_._peg_._981) or 1423773_._3_._peg_._562 | -
aminopeptidase | H2O + Ala-Gln <=> L-Alanine + L-Glutamine | cytosol | 3.4.13.18 | (1423773_._3_._peg_._1576 or 1423773_._3_._peg_._981) or 1423773_._3_._peg_._562 | -
aminopeptidase | H2O + ala-L-asp-L <=> L-Alanine + L-Aspartate | cytosol | 3.4.13.18 | (1423773_._3_._peg_._1576 or 1423773_._3_._peg_._981) or 1423773_._3_._peg_._562 | -
aminopeptidase | H2O + Ala-His <=> L-Alanine + L-Histidine | cytosol | 3.4.13.18 | (1423773_._3_._peg_._1576 or 1423773_._3_._peg_._981) or 1423773_._3_._peg_._562 | -
methionyl aminopeptidase | H2O + H+ + met-L-ala-L <=> L-Alanine + L-Methionine | cytosol | - | (1423773_._3_._peg_._1576 or 1423773_._3_._peg_._981) or 1423773_._3_._peg_._562 | -
aminopeptidase | H2O + Gly-Met <=> Glycine + L-Methionine | cytosol | 3.4.13.18 | (1423773_._3_._peg_._1576 or 1423773_._3_._peg_._981) or 1423773_._3_._peg_._562 | -
Gly-Leu aminopeptidase | H2O + Gly-Leu <=> Glycine + L-Leucine | cytosol | 3.4.11.2 | (1423773_._3_._peg_._1576 or 1423773_._3_._peg_._981) or 1423773_._3_._peg_._562 | -
Glycodeoxycholate amidohydrolase | H2O + Glycodeoxycholate <=> Glycine + Deoxycholate | cytosol | 3.5.1.24 | 1423773_._3_._peg_._2115 or 1423773_._3_._peg_._778 | -
methionyl aminopeptidase | H2O + gly-asn-L <=> Glycine + L-Asparagine | cytosol | - | (1423773_._3_._peg_._1576 or 1423773_._3_._peg_._981) or 1423773_._3_._peg_._562 | -
Taurodeoxycholate amidohydrolase | H2O + Taurodeoxycholate <=> Taurine + Deoxycholate | cytosol | 3.5.1.24 | 1423773_._3_._peg_._2115 or 1423773_._3_._peg_._778 | -
thiazole phosphate synthesis | ATP + L-Tyrosine + L-Cysteine + 1-deoxy-D-xylulose5-phosphate => H2O + CO2 + PPi + AMP + L-Alanine + 2 H+ + 4-Methyl-5--2-phosphoethyl-thiazole + 4-Hydroxy-benzylalcohol | cytosol | - | 1423773_._3_._peg_._2240 | -
O-Acylcarnitine acylhydrolase | H2O + O-Acylcarnitine <=> Carboxylic acid + H+ + Carnitine | cytosol | 3.1.1.28 | 1423773_._3_._peg_._376 | -
Acyl-CoA hydrolase | H2O + Acyl-CoA <=> CoA + Carboxylic acid + 2 H+ | cytosol | 3.1.2.18, 3.1.2.19, 3.1.2.20 | 1423773_._3_._peg_._1069 | -
rxn07056 | H2O + Amide <=> NH3 + Carboxylic acid | cytosol | 3.5.1.1, 3.5.1.12, 3.5.1.19 | 1423773_._3_._peg_._1532 or 1423773_._3_._peg_._436 or 1423773_._3_._peg_._868 | -
isohexadecanoyl-lipoteichoic acid synthesis (n=24), linked, unsubstituted | 24 CDPglycerol + Diglucosyl-1,2 diisohexadecanoylglycerol <=> 24 CMP + 24 H+ + Isohexadecanoyllipoteichoic acid (n=24), linked, unsubstituted | cytosol | 2.7.8.12 | 1423773_._3_._peg_._786 | -
isohexadecanoyl-lipoteichoic acid synthesis (n=24), unlinked, D-alanine substituted | 24 ATP + 24 D-Alanine + Isohexadecanoyllipoteichoic acid (n=24), linked, unsubstituted => 24 PPi + 24 AMP + 48 H+ + Isohexadecanoyllipoteichoic acid (n=24), linked, D-alanine substituted | cytosol | - | 1423773_._3_._peg_._2051 | -
(S,S)-Butane-2,3-diol:NAD+ oxidoreductase | NAD + (S,S)-2,3-Butanediol <=> NADH + H+ + (S)-Acetoin | cytosol | - | 1423773_._3_._peg_._755 | -
DNA replication | => DNA replication | cytosol | - | 1423773_._3_._peg_._1052 and 1423773_._3_._peg_._1054 and 1423773_._3_._peg_._1055 and 1423773_._3_._peg_._1058 and 1423773_._3_._peg_._1059 and 1423773_._3_._peg_._18 and 1423773_._3_._peg_._1921 and 1423773_._3_._peg_._1933 and 1423773_._3_._peg_._1980 and 1423773_._3_._peg_._24 and 1423773_._3_._peg_._25 and 1423773_._3_._peg_._311 and 1423773_._3_._peg_._34 and 1423773_._3_._peg_._51 and 1423773_._3_._peg_._531 and 1423773_._3_._peg_._546 and 1423773_._3_._peg_._57 and 1423773_._3_._peg_._58 and 1423773_._3_._peg_._610 | -
ATP:guanidinoethyyl-methyl-phosphate phosphotransferase | ATP + Guanidinoethyl methyl phosphate <=> ADP + H+ + N'-Phosphoguanidinoethyl methyl phosphate | cytosol | 2.7.3.7 | 1423773_._3_._peg_._1668 | -
ATP:D-ribose-5-phosphate 1-phosphotransferase | ATP + H+ + ribose-5-phosphate <=> ADP + Ribose 1,5-bisphosphate | cytosol | 2.7.1.18 | 1423773_._3_._peg_._1293 | -
rxn03463 | CMP-N-acetylneuraminate + GT1a <=> CMP + H+ + GQ1 | cytosol | 2.4.99.8 | 1423773_._3_._peg_._555 | -
Acylneuraminyl hydrolase | Neu5Ac + GT1b <=> H2O + GQ1 | cytosol | 3.2.1.18 | 1423773_._3_._peg_._943 | -
Lactose galactohydrolase | H2O + LACT <=> D-Glucose + Galactose | cytosol | 3.2.1.108, 3.2.1.23 | 1423773_._3_._peg_._1232 or 1423773_._3_._peg_._1231 | -
Maltodextrin glucosidase (maltopentaose) | H2O + Maltopentaose <=> D-Glucose + Maltotetraose | cytosol | - | 1423773_._3_._peg_._2300 or 1423773_._3_._peg_._2303 | -
Maltodextrin glucosidase (maltohexaose) | H2O + Maltohexaose <=> D-Glucose + Maltopentaose | cytosol | - | 1423773_._3_._peg_._2300 or 1423773_._3_._peg_._2303 | -
Maltodextrin glucosidase (maltotetraose) | H2O + Maltotetraose <=> D-Glucose + Amylotriose | cytosol | - | 1423773_._3_._peg_._2300 or 1423773_._3_._peg_._2303 | -
D-glucose aldose-ketose-isomerase | D-Glucose <=> D-Fructose | cytosol | 5.3.1.5 | 1423773_._3_._peg_._842 or 1423773_._3_._peg_._1373 | -
ATP:D-fructose 6-phosphotransferase | ATP + D-Fructose <=> ADP + H+ + D-fructose-6-phosphate | cytosol | 2.7.1.1, 2.7.1.4 | 1423773_._3_._peg_._2266 | -
ITP:D-fructose-6-phosphate 1-phosphotransferase | ITP + D-fructose-6-phosphate <=> H+ + IDP + D-fructose-1,6-bisphosphate | cytosol | 2.7.1.11 | 1423773_._3_._peg_._139 or 1423773_._3_._peg_._721 | -
UTP:D-fructose-6-phosphate 1-phosphotransferase | UTP + D-fructose-6-phosphate <=> UDP + H+ + D-fructose-1,6-bisphosphate | cytosol | 2.7.1.11 | 1423773_._3_._peg_._139 or 1423773_._3_._peg_._721 | -
ADP:D-fructose-6-phosphate 1-phosphotransferase | ADP + D-fructose-6-phosphate <=> AMP + 2 H+ + D-fructose-1,6-bisphosphate | cytosol | 2.7.1.146 | 1423773_._3_._peg_._1952 | -
CTP:D-fructose-6-phosphate 1-phosphotransferase | CTP + D-fructose-6-phosphate <=> H+ + CDP + D-fructose-1,6-bisphosphate | cytosol | 2.7.1.11 | 1423773_._3_._peg_._139 or 1423773_._3_._peg_._721 | -
D-glucose-6-phosphate aldose-ketose-isomerase | D-glucose-6-phosphate <=> D-fructose-6-phosphate | cytosol | 5.3.1.9 | 1423773_._3_._peg_._1373 | -
beta-D-fructose-2,6-bisphosphate 2-phosphohydrolase | H2O + D-Fructose 2,6-bisphosphate <=> Phosphate + 2 H+ + D-fructose-6-phosphate | cytosol | 3.1.3.46 | 1423773_._3_._peg_._1110 or 1423773_._3_._peg_._1111 | -
Maltodextrin glucosidase (maltoheptaose) | H2O + Maltoheptaose <=> D-Glucose + Maltohexaose | cytosol | - | 1423773_._3_._peg_._2300 or 1423773_._3_._peg_._2303 | -
beta-glucosidase (methyl-alpha-D-glucoside) | H2O + alpha-Methyl-D-glucoside <=> D-Glucose + Methanol | cytosol | 3.2.1.21 | 1423773_._3_._peg_._943 | -
beta-glucosidase | H2O + beta-Methylglucoside <=> D-Glucose + Methanol | cytosol | 3.2.1.21 | 1423773_._3_._peg_._943 | -
ATP:nucleoside-phosphate phosphotransferase | ATP + Nucleoside phosphate <=> ADP + NDP | cytosol | 2.7.4.4 | 1423773_._3_._peg_._549 | -
diacylglycerol kinase (n-C14:1) | ATP + 1,2-Diacyl-sn-glycerol ditetradec-7-enoyl <=> ADP + 1,2-ditetradec-7-enoyl-sn-glycerol 3-phosphate | cytosol | 2.7.1.107 | 1423773_._3_._peg_._794 | -
CDP-diacylglycerol synthetase (n-C14:1) | CTP + 1,2-ditetradec-7-enoyl-sn-glycerol 3-phosphate <=> PPi + H+ + CDP-1,2-ditetradec-7-enoylglycerol | cytosol | 2.7.7.41 | 1423773_._3_._peg_._2030 | -
Phosphatidylglycerol synthase (n-C14:1) | Glycerol-3-phosphate + CDP-1,2-ditetradec-7-enoylglycerol <=> CMP + Phosphatidylglycerophosphate ditetradec-7-enoyl | cytosol | 2.7.8.5 | 1423773_._3_._peg_._1243 | -
anteisoheptadecanoyl-Diacylglycerol kinase | ATP + 1,2-Dianteisoheptadecanoyl-sn-glycerol <=> ADP + 1,2-dianteisoheptadecanoyl-sn-glycerol 3-phosphate | cytosol | 2.7.1.107 | 1423773_._3_._peg_._794 | -
anteisoheptadecanoyl-phosphatidate cytidylyltransferase | CTP + 1,2-dianteisoheptadecanoyl-sn-glycerol 3-phosphate <=> PPi + H+ + CDP-1,2-dianteisoheptadecanoylglycerol | cytosol | 2.7.7.41 | 1423773_._3_._peg_._2030 | -
anteisoheptadecanoyl-CDPdiacylglycerol:sn-glycerol-3-phosphate 3-phosphatidyltransferase | Glycerol-3-phosphate + CDP-1,2-dianteisoheptadecanoylglycerol <=> CMP + Dianteisoheptadecanoylphosphatidylglycerophosphate | cytosol | 2.7.8.5 | 1423773_._3_._peg_._1243 | -
anteisoheptadecanoyl-Phosphatidylglycerophosphate phosphohydrolase | H2O + Dianteisoheptadecanoylphosphatidylglycerophosphate => Phosphate + H+ + Dianteisoheptadecanoylphosphatidylglycerol | cytosol | 3.1.3.27 | - | -
anteisoheptadecanoyl-cardiolipin synthase | 2 Dianteisoheptadecanoylphosphatidylglycerol => Glycerol + Anteisoheptadecanoylcardiolipin (B. subtilis) | cytosol | - | - | -
Glycerophosphodiester phosphodiesterase (Glycerophosphoglycerol) | H2O + Glycerophosphoglycerol <=> H+ + Glycerol-3-phosphate + Glycerol | cytosol | 3.1.4.46 | 1423773_._3_._peg_._1269 or 1423773_._3_._peg_._331 or 1423773_._3_._peg_._632 or 1423773_._3_._peg_._940 | -
isopentadecanoyl-CDPdiacylglycerol:sn-glycerol-3-phosphate 3-phosphatidyltransferase | Glycerol-3-phosphate + CDP-1,2-diisopentadecanoylglycerol <=> CMP + Diisopentadecanoylphosphatidylglycerophosphate | cytosol | 2.7.8.5 | 1423773_._3_._peg_._1243 | -
anteisopentadecanoyl-CDPdiacylglycerol:sn-glycerol-3-phosphate 3-phosphatidyltransferase | Glycerol-3-phosphate + CDP-1,2-dianteisopentadecanoylglycerol <=> CMP + Dianteisopentadecanoylphosphatidylglycerophosphate | cytosol | 2.7.8.5 | 1423773_._3_._peg_._1243 | -
Phosphatidylglycerol synthase (n-C16:0) | Glycerol-3-phosphate + CDP-1,2-dihexadecanoylglycerol <=> CMP + Phosphatidylglycerophosphate dihexadecanoyl | cytosol | 2.7.8.5 | 1423773_._3_._peg_._1243 | -
Phosphatidylglycerol synthase (n-C18:1) | Glycerol-3-phosphate + CDP-1,2-dioctadec-11-enoylglycerol <=> CMP + Phosphatidylglycerophosphate dioctadec-11-enoyl | cytosol | 2.7.8.5 | 1423773_._3_._peg_._1243 | -
isohexadecanoyl-CDPdiacylglycerol:sn-glycerol-3-phosphate 3-phosphatidyltransferase | Glycerol-3-phosphate + CDP-1,2-diisohexadecanoylglycerol <=> CMP + Diisohexadecanoylphosphatidylglycerophosphate | cytosol | 2.7.8.5 | 1423773_._3_._peg_._1243 | -
Phosphatidylglycerol synthase (n-C18:0) | Glycerol-3-phosphate + CDP-1,2-dioctadecanoylglycerol <=> CMP + Phosphatidylglycerophosphate dioctadecanoyl | cytosol | 2.7.8.5 | 1423773_._3_._peg_._1243 | -
Phosphatidylglycerol synthase (n-C14:0) | Glycerol-3-phosphate + CDP-1,2-ditetradecanoylglycerol <=> CMP + Phosphatidylglycerophosphate ditetradecanoyl | cytosol | 2.7.8.5 | 1423773_._3_._peg_._1243 | -
isoheptadecanoyl-CDPdiacylglycerol:sn-glycerol-3-phosphate 3-phosphatidyltransferase | Glycerol-3-phosphate + CDP-1,2-diisoheptadecanoylglycerol <=> CMP + Diisoheptadecanoylphosphatidylglycerophosphate | cytosol | 2.7.8.5 | 1423773_._3_._peg_._1243 | -
isoheptadecanoyl-Phosphatidylglycerophosphate phosphohydrolase | H2O + Diisoheptadecanoylphosphatidylglycerophosphate => Phosphate + H+ + Diisoheptadecanoylphosphatidylglycerol | cytosol | 3.1.3.27 | - | -
isoheptadecanoyl-cardiolipin synthase | 2 Diisoheptadecanoylphosphatidylglycerol => Glycerol + Isoheptadecanoylcardiolipin (B. subtilis) | cytosol | - | - | -
isotetradecanoyl-CDPdiacylglycerol:sn-glycerol-3-phosphate 3-phosphatidyltransferase | Glycerol-3-phosphate + CDP-1,2-diisotetradecanoylglycerol <=> CMP + Diisotetradecanoylphosphatidylglycerophosphate | cytosol | 2.7.8.5 | 1423773_._3_._peg_._1243 | -
Phosphatidylglycerol synthase (n-C12:0) | Glycerol-3-phosphate + CDP-1,2-didodecanoylglycerol <=> CMP + Phosphatidylglycerophosphate didodecanoyl | cytosol | 2.7.8.5 | 1423773_._3_._peg_._1243 | -
Phosphatidylglycerol synthase (n-C16:1) | Glycerol-3-phosphate + CDP-1,2-dihexadec-9-enoylglycerol <=> CMP + Phosphatidylglycerophosphate dihexadec-9-enoyl | cytosol | 2.7.8.5 | 1423773_._3_._peg_._1243 | -
Lysophospholipase L2 (2-acylglycerophosphotidate, n-C18:0) | 2 H+ + Glycerol-3-phosphate + ocdca => H2O + 2-octadecanoyl-sn-glycerol 3-phosphate | cytosol | 3.1.1.5 | - | -
Phospholipase A1 (phosphatidate, n-C18:0) (periplasm) | H+ + ocdca + 2-octadecanoyl-sn-glycerol 3-phosphate => H2O + 1,2-dioctadecanoyl-sn-glycerol 3-phosphate | cytosol | 3.1.1.32 | - | -
CDP-diacylglycerol synthetase (n-C18:0) | CTP + 1,2-dioctadecanoyl-sn-glycerol 3-phosphate <=> PPi + H+ + CDP-1,2-dioctadecanoylglycerol | cytosol | 2.7.7.41 | 1423773_._3_._peg_._2030 | -
diacylglycerol kinase (n-C18:0) | ATP + 1,2-Diacyl-sn-glycerol dioctadecanoyl <=> ADP + 1,2-dioctadecanoyl-sn-glycerol 3-phosphate | cytosol | 2.7.1.107 | 1423773_._3_._peg_._794 | -
anteisoheptadecanoyl-glycerol-3-phosphate O-acyltransferase | Glycerol-3-phosphate + fa12coa => CoA + 1-anteisoheptadecanoyl-sn-glycerol 3-phosphate | cytosol | 2.3.1.15 | - | -
anteisoheptadecanoyl-1-acylglycerol-3-phosphate O-acyltransferase | fa12coa + 1-anteisoheptadecanoyl-sn-glycerol 3-phosphate => CoA + H+ + 1,2-dianteisoheptadecanoyl-sn-glycerol 3-phosphate | cytosol | 2.3.1.51 | - | -
isoheptadecanoyl-glycerol-3-phosphate O-acyltransferase | Glycerol-3-phosphate + fa11coa => CoA + 1-isoheptadecanoyl-sn-glycerol 3-phosphate | cytosol | 2.3.1.15 | - | -
isoheptadecanoyl-1-acylglycerol-3-phosphate O-acyltransferase | fa11coa + 1-isoheptadecanoyl-sn-glycerol 3-phosphate => CoA + H+ + 1,2-diisoheptadecanoyl-sn-glycerol 3-phosphate | cytosol | 2.3.1.51 | - | -
isoheptadecanoyl-Diacylglycerol kinase | ATP + 1,2-Diisoheptadecanoyl-sn-glycerol <=> ADP + 1,2-diisoheptadecanoyl-sn-glycerol 3-phosphate | cytosol | 2.7.1.107 | 1423773_._3_._peg_._794 | -
isoheptadecanoyl-phosphatidate cytidylyltransferase | CTP + 1,2-diisoheptadecanoyl-sn-glycerol 3-phosphate <=> PPi + H+ + CDP-1,2-diisoheptadecanoylglycerol | cytosol | 2.7.7.41 | 1423773_._3_._peg_._2030 | -
isoheptadecanoyl-CDPdiacylglycerol-serine O-phosphatidyltransferase | L-Serine + CDP-1,2-diisoheptadecanoylglycerol => CMP + 2 H+ + Diisoheptadecanoylphosphatidylserine | cytosol | 2.7.8.8 | - | -
isoheptadecanoyl-phosphatidylserine decarboxylase | 2 H+ + Diisoheptadecanoylphosphatidylserine => CO2 + Diisoheptadecanoylphosphatidylethanolamine | cytosol | 4.1.1.65 | - | -
anteisoheptadecanoyl-CDPdiacylglycerol-serine O-phosphatidyltransferase | L-Serine + CDP-1,2-dianteisoheptadecanoylglycerol => CMP + 2 H+ + Dianteisoheptadecanoylphosphatidylserine | cytosol | 2.7.8.8 | - | -
anteisoheptadecanoyl-phosphatidylserine decarboxylase | 2 H+ + Dianteisoheptadecanoylphosphatidylserine => CO2 + Dianteisoheptadecanoylphosphatidylethanolamine | cytosol | 4.1.1.65 | - | -
O3-acetyl-L-serine:thiosulfate 2-amino-2-carboxyethyltransferase (reducing, L-cysteine-forming) | H2S2O3 + O-Acetyl-L-serine + trdrd => Acetate + H+ + Sulfite + L-Cysteine + trdox | cytosol | 2.5.1.47, 2.5.1.49 | 1423773_._3_._peg_._1363 | -
NADH dehydrogenase (menaquinone-8 & 0 protons) | NADH + H+ + Menaquinone 8 => NAD + Menaquinol 8 | cytosol | 1.6.5.3 | 1423773_._3_._peg_._1878 | -
quinone reductase | NADH + H+ + 2-Demethylmenaquinone 8 => NAD + 2-Demethylmenaquinol 8 | cytosol | 1.6.5.2, 1.6.5.3 | 1423773_._3_._peg_._1878 | -
Glycolate oxidase | Glycolate + 2-Demethylmenaquinone 8 <=> Glyoxalate + 2-Demethylmenaquinol 8 | cytosol | - | 1423773_._3_._peg_._1863 | -
Glycolate oxidase | Glycolate + Ubiquinone-8 <=> Glyoxalate + Ubiquinol-8 | cytosol | - | 1423773_._3_._peg_._1863 | -
ATP:sedoheptulose 1-phosphotransferase | ATP + Volemulose <=> ADP + Sedoheptulose 1-phosphate | cytosol | 2.7.1.3 | 1423773_._3_._peg_._217 | -
reduced-riboflavin:NAD+ oxidoreductase | NADH + 2 H+ + Riboflavin <=> NAD + Reduced riboflavin | cytosol | 1.5.1.30, 1.5.1.41 | 1423773_._3_._peg_._558 | -
NAD kinase (dTTP) | NAD + TTP <=> NADP + H+ + dTDP | cytosol | 2.7.1.23 | 1423773_._3_._peg_._179 | -
methionyl aminopeptidase | H2O + gly-pro-L => Glycine + L-Proline | cytosol | - | (1423773_._3_._peg_._1576 or 1423773_._3_._peg_._981) or 1423773_._3_._peg_._562 | -
lactate oxidation | L-Lactate + Ubiquinone-8 => Pyruvate + Ubiquinol-8 | cytosol | 1.1.2.3 | 1423773_._3_._peg_._1748 or 1423773_._3_._peg_._518 | -
isopentadecanoyl-Diacylglycerol kinase | ATP + 1,2-Diisopentadecanoyl-sn-glycerol <=> ADP + 1,2-diisopentadecanoyl-sn-glycerol 3-phosphate | cytosol | 2.7.1.107 | 1423773_._3_._peg_._794 | -
isopentadecanoyl-phosphatidate cytidylyltransferase | CTP + 1,2-diisopentadecanoyl-sn-glycerol 3-phosphate <=> PPi + H+ + CDP-1,2-diisopentadecanoylglycerol | cytosol | 2.7.7.41 | 1423773_._3_._peg_._2030 | -
Biuret amidohydrolase | H2O + H+ + Biuret <=> CO2 + NH3 + Urea | cytosol | 3.5.1.84 | 1423773_._3_._peg_._1824 or 1423773_._3_._peg_._1962 | -
diacylglycerol kinase (n-C18:1) | ATP + 1,2-Diacyl-sn-glycerol dioctadec-11-enoyl <=> ADP + 1,2-dioctadec-11-enoyl-sn-glycerol 3-phosphate | cytosol | 2.7.1.107 | 1423773_._3_._peg_._794 | -
CDP-diacylglycerol synthetase (n-C18:1) | CTP + 1,2-dioctadec-11-enoyl-sn-glycerol 3-phosphate <=> PPi + H+ + CDP-1,2-dioctadec-11-enoylglycerol | cytosol | 2.7.7.41 | 1423773_._3_._peg_._2030 | -
diacylglycerol kinase (n-C16:0) | ATP + 1,2-Diacyl-sn-glycerol dihexadecanoyl <=> ADP + 1,2-dihexadecanoyl-sn-glycerol 3-phosphate | cytosol | 2.7.1.107 | 1423773_._3_._peg_._794 | -
CDP-diacylglycerol synthetase (n-C16:0) | CTP + 1,2-dihexadecanoyl-sn-glycerol 3-phosphate <=> PPi + H+ + CDP-1,2-dihexadecanoylglycerol | cytosol | 2.7.7.41 | 1423773_._3_._peg_._2030 | -
Undecaprenyl-diphospho-N-acetylmuramoyl-(N-acetylglucosamine)- | ATP + NH3 + Undecaprenyl-diphospho-N-acetylmuramoyl-(N-acetylglucosamine)-L-alanyl-D-glutamyl-L-lysyl-D-alanyl-D-alanine => ADP + Phosphate + H+ + Undecaprenyl-diphospho-N-acetylmuramoyl-(N-acetylglucosamine)-L-alanyl-D-glutaminyl-L-lysyl-D-alanyl-D-alanine | cytosol | 6.3.1.2 | 1423773_._3_._peg_._570 | -
guanylate kinase (GMP:dATP) | H+ + dATP + GMP <=> GDP + dADP | cytosol | - | 1423773_._3_._peg_._549 | -
rxn03282 | NAD + 5beta-Cholestane-3alpha,7alpha,26-triol <=> NADH + H+ + 3alpha,7alpha-Dihydroxy-5beta-cholestan-26-al | cytosol | 1.1.1.1 | 1423773_._3_._peg_._1042 or 1423773_._3_._peg_._1135 or 1423773_._3_._peg_._1586 or 1423773_._3_._peg_._47 or 1423773_._3_._peg_._482 or 1423773_._3_._peg_._595 or 1423773_._3_._peg_._634 or 1423773_._3_._peg_._939 | -
Isomaltose 6-alpha-D-glucanohydrolase | H2O + Brachiose => 2 D-Glucose | cytosol | 3.2.1.10 | 1423773_._3_._peg_._2300 or 1423773_._3_._peg_._2303 | -
RNA transcription | => RNA transcription | cytosol | - | 1423773_._3_._peg_._1035 and 1423773_._3_._peg_._1036 and 1423773_._3_._peg_._1061 and 1423773_._3_._peg_._1319 and 1423773_._3_._peg_._2036 and 1423773_._3_._peg_._532 and 1423773_._3_._peg_._7 and 1423773_._3_._peg_._715 and 1423773_._3_._peg_._716 | -
N-Methylhexanamide amidohydrolase | H2O + N-Methylhexanamide <=> Methanamine + Hexanoate | cytosol | 3.5.1.39 | 1423773_._3_._peg_._1242 | -
alpha-D-Hexose 1-phosphate 1,6-phosphomutase | alpha-D-Hexose 1-phosphate <=> alpha-D-Hexose 6-phosphate | cytosol | 5.4.2.2 | 1423773_._3_._peg_._141 or 1423773_._3_._peg_._1562 | -
Acetyl-CoA:maltose O-acetyltransferase | Acetyl-CoA + Maltose => CoA + Acetyl-maltose | cytosol | 2.3.1.79 | 1423773_._3_._peg_._454 or 1423773_._3_._peg_._84 or 1423773_._3_._peg_._975 | -
aminopeptidase | H2O + Ala-Leu => L-Alanine + L-Leucine | cytosol | 3.4.13.18 | (1423773_._3_._peg_._1576 or 1423773_._3_._peg_._981) or 1423773_._3_._peg_._562 | -
isotetradecanoyl-lipoteichoic acid synthesis (n=24), linked, unsubstituted | 24 CDPglycerol + Diglucosyl-1,2 diisotetradecanoylglycerol <=> 24 CMP + 24 H+ + Isotetradecanoyllipoteichoic acid (n=24), linked, unsubstituted | cytosol | 2.7.8.12 | 1423773_._3_._peg_._786 | -
isotetradecanoyl-lipoteichoic acid synthesis (n=24), unlinked, D-alanine substituted | 24 ATP + 24 D-Alanine + Isotetradecanoyllipoteichoic acid (n=24), linked, unsubstituted => 24 PPi + 24 AMP + 48 H+ + Isotetradecanoyllipoteichoic acid (n=24), linked, D-alanine substituted | cytosol | - | 1423773_._3_._peg_._2051 | -
3',5'-Cyclic-nucleotide 5'-nucleotidohydrolase | H2O + 3',5'-Cyclic nucleotide <=> Nucleoside 5'-phosphate | cytosol | 3.1.4.17 | 1423773_._3_._peg_._338 | -
Secondary_alcohol:NAD+ oxidoreductase | NAD + Secondary alcohol <=> NADH + H+ + Ketone | cytosol | 1.1.1.1 | 1423773_._3_._peg_._1042 or 1423773_._3_._peg_._1135 or 1423773_._3_._peg_._1586 or 1423773_._3_._peg_._47 or 1423773_._3_._peg_._482 or 1423773_._3_._peg_._595 or 1423773_._3_._peg_._634 or 1423773_._3_._peg_._939 | -
Protein biosynthesis | => Protein biosynthesis | cytosol | - | (1423773_._3_._peg_._1696 or 1423773_._3_._peg_._579) and 1423773_._3_._peg_._1021 and 1423773_._3_._peg_._1045 and 1423773_._3_._peg_._1051 and 1423773_._3_._peg_._1053 and 1423773_._3_._peg_._1097 and 1423773_._3_._peg_._1114 and 1423773_._3_._peg_._1150 and 1423773_._3_._peg_._1256 and 1423773_._3_._peg_._1262 and 1423773_._3_._peg_._1312 and 1423773_._3_._peg_._1313 and 1423773_._3_._peg_._1318 and 1423773_._3_._peg_._1320 and 1423773_._3_._peg_._1321 and 1423773_._3_._peg_._1322 and 1423773_._3_._peg_._1326 and 1423773_._3_._peg_._1327 and 1423773_._3_._peg_._1328 and 1423773_._3_._peg_._1329 and 1423773_._3_._peg_._1330 and 1423773_._3_._peg_._1331 and 1423773_._3_._peg_._1332 and 1423773_._3_._peg_._1333 and 1423773_._3_._peg_._1334 and 1423773_._3_._peg_._1335 and 1423773_._3_._peg_._1336 and 1423773_._3_._peg_._1337 and 1423773_._3_._peg_._1338 and 1423773_._3_._peg_._1339 and 1423773_._3_._peg_._1340 and 1423773_._3_._peg_._1341 and 1423773_._3_._peg_._1342 and 1423773_._3_._peg_._1343 and 1423773_._3_._peg_._1344 and 1423773_._3_._peg_._1345 and 1423773_._3_._peg_._160 and 1423773_._3_._peg_._1689 and 1423773_._3_._peg_._1690 and 1423773_._3_._peg_._1701 and 1423773_._3_._peg_._1703 and 1423773_._3_._peg_._1741 and 1423773_._3_._peg_._1768 and 1423773_._3_._peg_._1796 and 1423773_._3_._peg_._1803 and 1423773_._3_._peg_._1981 and 1423773_._3_._peg_._1982 and 1423773_._3_._peg_._2024 and 1423773_._3_._peg_._2110 and 1423773_._3_._peg_._2173 and 1423773_._3_._peg_._2235 and 1423773_._3_._peg_._306 and 1423773_._3_._peg_._307 and 1423773_._3_._peg_._308 and 1423773_._3_._peg_._519 and 1423773_._3_._peg_._523 and 1423773_._3_._peg_._538 and 1423773_._3_._peg_._545 and 1423773_._3_._peg_._563 and 1423773_._3_._peg_._565 and 1423773_._3_._peg_._586 and 1423773_._3_._peg_._587 and 1423773_._3_._peg_._606 and 1423773_._3_._peg_._607 and 1423773_._3_._peg_._609 and 1423773_._3_._peg_._710 and 1423773_._3_._peg_._711 and 1423773_._3_._peg_._720 and 1423773_._3_._peg_._779 and 1423773_._3_._peg_._780 and 1423773_._3_._peg_._789 and 1423773_._3_._peg_._798 and 1423773_._3_._peg_._799 | -